A KEGG organism pathway
Organism: Streptomyces argyrophylli (Prokaryotes > Bacteria > Actinomycetota > Streptomyces)
Genes are placed on KEGG's reference pathway by orthology. The organism may not use every step.

Reactions:
  Daidzin => Daidzein. Daidzin + H2O <=> Daidzein + beta-D-Glucose (R13051, EC 3.2.1.21). Catalysed by beta-glucosidase: HKX69_10005; beta-glucosidase: HKX69_03255, HKX69_05070, HKX69_21750, HKX69_21775, HKX69_23420.
  Genistin => Genistein. Genistin + H2O <=> Genistein + beta-D-Glucose (R13052, EC 3.2.1.21). Catalysed by beta-glucosidase: HKX69_10005; beta-glucosidase: HKX69_03255, HKX69_05070, HKX69_21750, HKX69_21775, HKX69_23420.
  Isoquercitrin => Quercetin. Isoquercitrin + H2O <=> Quercetin + beta-D-Glucose (R13065, EC 3.2.1.21). Catalysed by beta-glucosidase: HKX69_10005; beta-glucosidase: HKX69_03255, HKX69_05070, HKX69_21750, HKX69_21775, HKX69_23420.
  Naringenin 7-O-beta-D-glucoside => Naringenin. Naringenin 7-O-beta-D-glucoside + H2O <=> Naringenin + beta-D-Glucose (R13081, EC 3.2.1.21). Catalysed by beta-glucosidase: HKX69_10005; beta-glucosidase: HKX69_03255, HKX69_05070, HKX69_21750, HKX69_21775, HKX69_23420.

Compounds on the reference map, across all species:
Oxaloacetate; Quercetin; Naringenin; 4-Hydroxyphenylacetate; Phloretin; Dihydrokaempferol; 3,4-Dihydroxyphenylacetate; Apigenin; Luteolin; Taxifolin; Phloretate; Phloroglucinol; Isoquercitrin; Rutin; Eriodictyol; Kaempferol; Genistein; Naringenin 7-O-beta-D-glucoside; Genistin; Naringin; Daidzein; Daidzin; 3,4-Dihydroxyphenylpropanoate; Puerarin; 4-Hydroxycinnamoylmethane; Equol; Dihydrogenistein; Alphitonin; Maesopsin; (R)-Dihydrodaidzein; (S)-Dihydrodaidzein; (3S,4R)-Tetrahydrodaidzein; O-Desmethylangolensin; 6'-Hydroxy-O-desmethylangolensin; 3-Hydroxyphloretin; 5,7,8-Trihydroxy-2-(4-hydroxyphenyl)-2,3-dihydro-4H-chromen-4-one; (2E,4E)-2,4-Dihydroxy-4-[6-(4-hydroxyphenyl)-2,4-dioxodihydro-2H-pyran-3(4H)-ylidene]but-2-enoate; 5-(4-Hydroxyphenyl)-3-oxovalero-delta-lactone; 5-Hydroxy-5-(4-hydroxyphenyl)-3-oxopentanoate; 4-Hydroxy-4-(4-hydroxyphenyl)-butan-2-one

Name of this pathway: Degradation of flavonoids - Streptomyces argyrophylli
KEGG pathway sarg00946
Class: Metabolism > Biosynthesis of other secondary metabolites

Flavonoids are polyphenolic compounds with the C6-C3-C6 skeleton structure. Natural flavonoids, including their O-glycoside and C-glycoside forms, are synthesized as plant secondary metabolites and thus ubiquitously found in foods of plant origin. Because of the potential health benefits of dietary flavonoids, there has been much interest in characterizing the involvement of gut microbiome and identifying key metabolites and their interactions. For example, equol metabolized from soy products is known to have estrogenic activity.

Related pathways:
  Citrate cycle (TCA cycle)
